Streptomycin biosynthesis - Halosimplex litoreum
KEGG pathway hlt00521
Organism: Halosimplex litoreum (Prokaryotes > Archaea > Methanobacteriota > Halosimplex)
Genes are placed on KEGG's reference pathway by orthology. The organism may not use every step.
Class: Metabolism > Biosynthesis of other secondary metabolites

Streptomycin is an aminocyclitol-aminoglycoside antibiotic produced by Streptomyces griseus. Streptomycin consists of aminocyclitol (streptidine), 6-deoxyhexose (streptose), and N-methyl-L-glucosamine moieties, which are formed by independent biosynthetic pathways. All of the moieties are derived from D-glucose. The streptidine moiety is synthesized via myo-inositol, which is then oxidized at C-1 and transaminated to give scyllo-inosamine. After phosphorylation, the compound is transamidinated by arginine. The same procedure is repeated at the C-3 position. The streptose moiety is made from D-glucose via a dTDP-glucose pathway. The exact biosynthetic route for the N-methyl-L-glucosamine moiety is unknown, though the biosynthetic gene cluster have been proposed.

## dTDP-L-Rha biosynthesis, Glc-1P => dTDP-L-Rha (module M00793, complete in this genome)
Step 1: D-Glucose 1-phosphate => dTDP-glucose. dTTP + D-Glucose 1-phosphate <=> Diphosphate + dTDP-glucose (R02328, EC 2.7.7.24). Catalysed by glucose-1-phosphate thymidylyltransferase: I7X12_00825, I7X12_13000, I7X12_00845, I7X12_19305, I7X12_07635; UDP-N-acetylglucosamine diphosphorylase / glucose-1-phosphate thymidylyltransferase / UDP-N-acetylgalactosamine diphosphorylase / glucosamine-1-phosphate N-acetyltransferase / galactosamine-1-phosphate N-acetyltransferase: I7X12_19550.
Step 2: dTDP-glucose => dTDP-4-oxo-6-deoxy-D-glucose. dTDP-glucose <=> dTDP-4-oxo-6-deoxy-D-glucose + H2O (R06513, EC 4.2.1.46). Catalysed by dTDP-glucose 4,6-dehydratase: rfbB (I7X12_00815).
Step 3: dTDP-4-oxo-6-deoxy-D-glucose <=> dTDP-4-dehydro-beta-L-rhamnose (R06514, EC 5.1.3.13). Catalysed by dTDP-4-dehydrorhamnose 3,5-epimerase: I7X12_00830.
Step 4: dTDP-4-dehydro-beta-L-rhamnose => dTDP-L-rhamnose. dTDP-L-rhamnose + NADP+ <=> dTDP-4-dehydro-beta-L-rhamnose + NADPH + H+ (R02777, EC 1.1.1.133). Catalysed by dTDP-4-dehydrorhamnose reductase: I7X12_00820, I7X12_01490.

## Further reactions
- D-Glucose 1-phosphate <=> D-Glucose 6-phosphate (R08639, EC 5.4.2.2). Catalysed by phosphomannomutase / phosphoglucomutase: glmM (I7X12_10360).
- 1D-myo-Inositol 3-phosphate => myo-Inositol. 1D-myo-Inositol 3-phosphate + H2O <=> myo-Inositol + Orthophosphate (R01187, EC 3.1.3.25). Catalysed by myo-inositol-1(or 4)-monophosphatase: I7X12_04095, I7X12_10705, I7X12_11150, I7X12_17410.
- myo-Inositol => 2,4,6/3,5-Pentahydroxycyclohexanone. myo-Inositol + NAD+ <=> 2,4,6/3,5-Pentahydroxycyclohexanone + NADH + H+ (R01183, EC 1.1.1.18). Catalysed by myo-inositol 2-dehydrogenase / D-chiro-inositol 1-dehydrogenase: I7X12_09725.
- D-Glucose => D-Glucose 6-phosphate. ATP + D-Glucose <=> ADP + D-Glucose 6-phosphate (R00299, EC 2.7.1.2). Catalysed by glucokinase: I7X12_19420, I7X12_07145.

## Compounds on the reference map, across all species
D-Glucose; D-Glucose 6-phosphate; D-Glucose 1-phosphate; myo-Inositol; Streptomycin; dTDP-4-dehydro-beta-L-rhamnose; 2,4,6/3,5-Pentahydroxycyclohexanone; dTDP-glucose; Streptidine 6-phosphate; Streptomycin 6-phosphate; 1-Amino-1-deoxy-scyllo-inositol; Dihydrostreptomycin 6-phosphate; 1-Amino-1-deoxy-scyllo-inositol 4-phosphate; 1-Guanidino-1-deoxy-scyllo-inositol 4-phosphate; 1D-1-Guanidino-3-amino-1,3-dideoxy-scyllo-inositol; dTDP-L-rhamnose; dTDP-L-dihydrostreptose; 1D-myo-Inositol 3-phosphate; 1-Guanidino-1-deoxy-scyllo-inositol; 1D-1-Guanidino-1-deoxy-3-dehydro-scyllo-inositol; O-(1->4)-alpha-L-Dihydrostreptosyl-streptidine 6-phosphate; NDP-N-methyl-L-glucosamine; N1-Amidinostreptamine 6-phosphate; dTDP-4-oxo-6-deoxy-D-glucose

## Modules complete in this genome
- dTDP-L-Rha biosynthesis, Glc-1P => dTDP-L-Rha (M00793)

## Related pathways
- Polyketide sugar unit biosynthesis
